Organism: Homo sapiens
Category: Metabolite Pathway / Metabolic

Description:
Para-cresol(P-cresol) is a phenolic compound that is formed through gut microbial metabolism from the amino acid tyrosine which is acquired from foods that are high in protein. After being transported into gut microbes, tyrosine undergoes reactions with the enzymes tyrosine transaminase, 4-hydroxyphenylpyruvate oxidase and 4-hydroxylphenylacetate decarboxylase to form para-cresol. Most of the p-cresol that is produced from the gut microbes then enters systemic circulation. P-cresol can then undergo sulfation or glucuronidation reactions in the liver to produce the uremic toxins p-cresyl sulfate and p-cresyl glucuronide respectively. However, P-cresol itself can also be a uremic toxin with widespread toxic effects on the body. P-cresol is shown to be associated with cardiovascular disease and it can also inhibit endothelial cell proliferation.

Proteins:
Tyrosine aminotransferase (TAT, P17735)

Compounds and other labels in the diagram:
4-Hydroxyphenylpyruvic acid; Carbon dioxide; Inhibition; L-Glutamic acid; L-Tyrosine; Oxoglutaric acid; Oxygen; p-Cresol; p-Hydroxyphenylacetic acid; Proliferation; Protein; Pyridoxal 5'-phosphate

Reactions among these elements:
1. L-Tyrosine + Oxoglutaric acid <=> 4-Hydroxyphenylpyruvic acid + L-Glutamic acid; catalysed by Tyrosine aminotransferase (TAT), tyrosine aminotransferase

References:
PMID 20216, PMID 28146081, PMID 1973834, PMID 7908801, PMID 7999802

Pathway: Metabolism and Physiological Effects of Para-cresol (SMP0123214, PW124564)